Organism: Oropetium thomaeum
Source: MapMan bin assignment (PLAZA 5.0)

Genes assigned to this bin (25):
Ot_Chr1_g11425, Ot_Chr1_g18441, Ot_Chr1_g19374, Ot_Chr1_gn31132, Ot_Chr1_gn31312, Ot_Chr3_g10090, Ot_Chr3_g11500, Ot_Chr3_g11504, Ot_Chr3_g11506, Ot_Chr3_g12364, Ot_Chr3_g13162, Ot_Chr3_g22944, Ot_Chr3_gn33731, Ot_Chr4_g00916, Ot_Chr4_g01230, Ot_Chr4_g07603, Ot_Chr6_g01843, Ot_Chr6_g08666, Ot_Chr6_g26174, Ot_Chr6_gn36824, Ot_Chr6_gn36856, Ot_Chr7_g13250, Ot_Chr9_g14444, Ot_Chr9_g23379, Ot_Un139_g22810

MapMan bin: Solute transport > primary active transport > ABC superfamily > ABC1 family > subfamily ABCB transporter
Identifier: 24.1.3.1.1
Parent bin: Solute transport > primary active transport > ABC superfamily > ABC1 family
